Organism: Erigeron canadensis
Source: MapMan bin assignment (PLAZA 5.0)

Genes assigned to this bin (2):
- ECA247G3663
- ECA232G2425

MapMan bin: Lipid metabolism > fatty acid biosynthesis > acetyl-CoA carboxylation > polymeric acetyl-CoA carboxylase complex > BC-BCCP-BADC subcomplex > biotin carboxyl carrier subunit (BCCP)
Identifier: 5.1.3.2.3.2
Parent bin: Lipid metabolism > fatty acid biosynthesis > acetyl-CoA carboxylation > polymeric acetyl-CoA carboxylase complex > BC-BCCP-BADC subcomplex
